One subsystem of Gut microbiome atlas model msp_0199, a genome-scale metabolic model of Muribaculaceae bacterium sp6 (metagenomic species pangenome msp_0199): 3 reactions.
The model file names no subsystems; reactions are grouped by the subsystem or pathway that their identifiers have in BiGG, VMH, KEGG or MetaCyc, so a group may be only a fragment of its pathway.

1. L-Glutamate racemase, EC 5.1.1.3
   L-Glutamate ⇌ D-Glutamate  (cytosol)

2. UDP-N-acetylmuramoyl-L-alanine:D-glutamate ligase(ADP-forming), EC 6.3.2.9
   ATP + D-Glutamate + UDP-N-acetylmuramoyl-L-alanine → ADP + Phosphate + H+ + UDP-N-acetylmuramoyl-L-alanyl-D-glutamate  (cytosol)

3. UDP-N-acetylmuramate:L-alanine ligase (ADP-forming), EC 6.3.2.8
   ATP + L-Alanine + UDP-MurNAc → ADP + Phosphate + H+ + UDP-N-acetylmuramoyl-L-alanine  (cytosol)

Subsystem: D-Glutamine and D-glutamate metabolism